L-lysine biosynthesis VI

Organism: Ostreococcus lucimarinus
Source: OlucimarinusCyc enzyme list, placed on PMN pathways by enzyme name (computationally predicted pathway/genome database)

Identifier: PWY-5097
Pathway class: L-lysine Biosynthesis
Part of: superpathway of L-lysine, L-threonine and L-methionine biosynthesis II
Evidence in the reference record: computational

Summary (from the reference record of this pathway):
Lysine biosynthesis in plants was thought to be identical to the prokaryotic DAP (diaminopimelate) pathway that uses N-succinylated intermediates [PMID 15652176] (See L-lysine biosynthesis I in MetaCyc). However the Arabidopsis genome does not contain a tetrahydrodipicolinate succinylase homolog catalyzing reaction EC 2.3.1.117. Further more, the Arabidopsis homologs of N-succinyldiaminopimelate-aminotransferase and N-succinyl-L-diaminopimelate desuccinylase, catalyzing the consequent steps 2.6.1.17 and 3.5.1.18, respectively, are not likely to function in lysine biosynthesis[PMID 15652176]. It suggested that plants may synthesize lysine via an enzyme that by pass the three reactions by directly converting tetrahydrodipicolinate to L,L-diaminopimelate. An recent article by Hudson and colleagues [PMID 16361515] indeed demonstrated that Arabidopsis has an functional L,L-diaminopimelate aminotransferase that fulfills the catalytic activity. In addition, this enzymatic activity was detected in several other plant species including soybean, spinach, and moss (P. patens) [PMID 16361515]. The Arabidopsis enzyme catalyzes a reversible reaction. Although the forward reaction towards lysine biosynthesis is unfavorable, the enzyme was shown to be involved in lysine biosynthesis under physiological conditions by functional complementation of the E.coli lysine biosynthesis double mutant of dapD and dapE. The first committed enzyme of lysine biosynthesis, dihydrodipicolinate synthase, is feedback regulated by lysine[PMID 8000011]. Its catalyzed reaction is the rate-limiting step for lysine biosynthesis. L,L-diaminopimelate aminotransferase may impose another regulation point of lysine biosynthesis. Using maize cultured embryo cells, it was shown that the overall rate of lysine synthesis is in the same range of the forward reaction catalyzed by L,L-diaminopimelate aminotransferase [PMID 16361515]. Lysine biosynthesis occurs within chloroplasts. No evidence exists for extra plastidic location of the pathway [PMID 15652176]. General Background Several pathways have been recognized in bacteria, most algae, fungi and higher plants for the biosynthesis of lysine. They are divided into two groups - the diaminopimelate (DAP) pathways, and the L-2-aminoadipate (AAA) pathways. In the pathways that belong to the DAP group, lysine is produced from aspartate (along with methionine, threonine and isoleucine). All of these pathways share the upper segments, which include the four steps required for conversion of L-aspartate to (S)-2,3,4,5-tetrahydrodipicolinate. They also share the last step, which is the conversion of the intermediate meso-diaminopimelate (D,L-DAP, or meso-DAP) to lysine. However, these pathways differ in the routes leading from (S)-2,3,4,5-tetrahydrodipicolinate to meso-diaminopimelate. The four variations include: (I) the succinylase variant (see L-lysine biosynthesis I), which involves succinylated intermediates. In this route (S)-2,3,4,5-tetrahydrodipicolinate is coverted to meso-diaminopimelate in four enzymatic steps. (II) the acetylase variant (see L-lysine biosynthesis II), which involves acetylated intermediates. This route also involves four enzymatic steps for the conversion of (S)-2,3,4,5-tetrahydrodipicolinate to meso-diaminopimelate. (III) the dehydrogenase variant (see L-lysine biosynthesis III), in which (S)-2,3,4,5-tetrahydrodipicolinate is converted to meso-diaminopimelate in a single enzymatic step. (IV) the diaminopimelate-aminotransferase variant (see L-lysine biosynthesis VI), in which (S)-2,3,4,5-tetrahydrodipicolinate is converted to meso-diaminopimelate in two steps. (VI) the L,L-diaminopimelate aminotransferase variant (this pathway), in which (S)-2,3,4,5-tetrahydrodipicolinate is converted to L,L-diaminopimelate in a single step. In addition to lysine, the pathways in this group also produce meso-DAP, which is an important metabolite on its own (for example, as a constituent of bacterial cell wall peptidoglycan). The two other pathways belong to the L-2-aminoadipate group. They are found in organisms that have no requirement for meso-DAP, as it is not a component of their cell walls. These pathways also share the first segments, leading to the synthesis of the intermediate α-aminoadipate. However, in yeast and fungi, as well as Euglena, the pathway continues with the key enzyme α-aminoadipate reductase, leading to the intermediate saccharopine (see L-lysine biosynthesis IV), while in prokaryotes the pathway continues in a path similar to bacterial arginine biosynthesis (see L-lysine biosynthesis V). Most of the bacteria which have been investigated in detail appear to utilize only one of these pathways [PMID 1906065]. A few exceptions include Paenibacillus macerans, in which variants (II) and (III) seem to coexist, and Corynebacterium glutamicum, in which variant (I) and (III) coexist [PMID 1906065]. Lysine is one of the 10 essential amino acids that mammals are unable to synthesize, and must therefore acquire in their diets.

Reaction steps:
1. L-aspartate + ATP => L-aspartyl-4-phosphate + ADP (EC 2.7.2.4; ASPARTATEKIN-RXN)
   enzyme: aspartate kinase, encoded by C_CHR_10186, FGENESH1_PG.C_CHR_9000255, FGENESH1_PG.C_CHR_5000362
2. L-aspartyl-4-phosphate + NADPH + H+ <=> L-aspartate 4-semialdehyde + phosphate + NADP+ (EC 1.2.1.11; ASPARTATE-SEMIALDEHYDE-DEHYDROGENASE-RXN)
   enzyme: aspartate-semialdehyde dehydrogenase, encoded by E_GWEUK.1.826.1, EUGENE.0100010250
3. pyruvate + L-aspartate 4-semialdehyde => (2S,4S)-4-hydroxy-2,3,4,5-tetrahydrodipicolinate + H2O + H+ (EC 4.3.3.7; DIHYDRODIPICSYN-RXN)
   enzyme: 4-hydroxy-tetrahydrodipicolinate synthase, encoded by EUGENE.0500010139
4. (2S,4S)-4-hydroxy-2,3,4,5-tetrahydrodipicolinate + NAD(P)H + H+ => (S)-2,3,4,5-tetrahydrodipicolinate + NAD(P)+ + H2O (EC 1.17.1.8; RXN-14014)
   enzyme: 4-hydroxy-tetrahydrodipicolinate reductase, encoded by E_GWEUK.15.155.1
5. (S)-2,3,4,5-tetrahydrodipicolinate + L-glutamate + H2O + H+ <=> L,L-diaminopimelate + 2-oxoglutarate (EC 2.6.1.83; RXN-7737)
   enzyme: L,L-diaminopimelate aminotransferase, encoded by EUGENE.0300010088
6. L,L-diaminopimelate => meso-diaminopimelate (EC 5.1.1.7; DIAMINOPIMEPIM-RXN)
   enzyme: diaminopimelate epimerase, encoded by E_GWEUK.2.329.1
7. meso-diaminopimelate + H+ => L-lysine + CO2 (EC 4.1.1.20; DIAMINOPIMDECARB-RXN)
   enzyme: diaminopimelate decarboxylase, encoded by EUGENE.1700010103

Genes (10): C_CHR_10186, FGENESH1_PG.C_CHR_9000255, FGENESH1_PG.C_CHR_5000362, E_GWEUK.1.826.1, EUGENE.0100010250, EUGENE.0500010139, E_GWEUK.15.155.1, EUGENE.0300010088, E_GWEUK.2.329.1, EUGENE.1700010103
